Organism: Glycine max
Source: MapMan bin assignment (PLAZA 5.0)

Core components (25):
- Glyma.10G118200
- Glyma.20G210200
- LHP1-1 (chromo domain-containing protein LHP1-1)
- LHP1-2 (chromo domain-containing protein LHP1-2)
- LOC100776547 (putative E3 ubiquitin-protein ligase RING1a)
- LOC100777543 (E3 ubiquitin protein ligase DRIP2)
- LOC100778462 (E3 ubiquitin protein ligase DRIP2-like)
- LOC100780935 (E3 ubiquitin protein ligase DRIP2)
- LOC100783999 (E3 ubiquitin protein ligase DRIP2)
- LOC100788091 (chromo domain-containing protein LHP1)
- LOC100793731 (E3 ubiquitin protein ligase DRIP2)
- LOC100801738 (putative E3 ubiquitin-protein ligase RING1a)
- LOC100801911 (putative E3 ubiquitin-protein ligase RING1a)
- LOC100807755 (chromo domain protein LHP1-like)
- LOC100809300 (WD repeat and HMG-box DNA-binding protein 1)
- LOC100811989 (protein EMBRYONIC FLOWER 1)
- LOC100813480 (protein EMBRYONIC FLOWER 1)
- LOC100815540 (E3 ubiquitin protein ligase DRIP2)
- LOC100818807 (WD repeat and HMG-box DNA-binding protein 1)
- LOC100819311 (putative E3 ubiquitin-protein ligase RING1a)
- LOC102663277 (putative uncharacterized protein YGR160W)
- LOC102666529 (chromo domain-containing protein LHP1)
- LOC102666848 (putative E3 ubiquitin-protein ligase RING1b)
- LOC102669309 (uncharacterized LOC102669309)
- LOC124174248 (uncharacterized LOC124174248)

Associated factors (32):
- LOC100789147 (B3 domain-containing transcription repressor VAL1)
- LOC100807826 (PHD finger protein Alfin1)
- LOC100779170 (PHD finger protein ALFIN-LIKE 1-like)
- LOC100170700 (PHD1)
- LOC100787968 (chromatin remodeling protein SHL)
- LOC100777146 (PHD finger superfamily protein)
- LOC100799429 (B3 domain-containing transcription repressor VAL1)
- LOC100789848 (B3 domain-containing transcription repressor VAL1)
- LOC100526926 (uncharacterized LOC100526926)
- LOC100800806 (chromatin remodeling protein EBS)
- Glyma.17G225200
- LOC100810424 (BAH and coiled-coil domain-containing protein 1-like)
- LOC100794662 (PHD finger protein ALFIN-LIKE 5-like)
- LOC100500110 (PHD finger protein Alfin-like)
- LOC100793126 (PHD finger protein ALFIN-LIKE 1-like)
- LOC100782114 (B3 domain-containing protein Os07g0563300)
- LOC100170698 (PHD5)
- LOC100170696 (PHD finger protein)
- LOC100789085 (B3 domain-containing transcription repressor VAL2)
- LOC100782543 (B3 domain-containing transcription repressor VAL1)
- LOC100800993 (chromatin remodeling protein EBS-like)
- LOC100817101 (PHD finger protein ALFIN-LIKE 2)
- LOC100778833 (B3 domain-containing transcription repressor VAL2)
- PHD6 (PHD finger protein GmPHD6)
- Glyma.02G177400
- PHD4 (PHD finger superfamily protein)
- LOC100807252 (B3 domain-containing protein Os07g0563300)
- LOC100782478 (PHD finger protein ALFIN-LIKE 2)
- LOC100170695 (PHD2)
- LOC100778353 (chromatin remodeling protein EBS)
- LOC100819621 (PHD finger protein ALFIN-LIKE 2)
- LOC100784077 (PHD finger protein ALFIN-LIKE 2)

MapMan bin: Chromatin organisation > post-translational histone modification > PRC1 bifunctional histone ubiquitination and methylation reader complex
Identifier: 12.3.6
Parent bin: Chromatin organisation > post-translational histone modification
Child terms with annotated genes: Chromatin organisation > post-translational histone modification > PRC1 bifunctional histone ubiquitination and methylation reader complex > core components (25); Chromatin organisation > post-translational histone modification > PRC1 bifunctional histone ubiquitination and methylation reader complex > associated factors (32)
